Organism: Paraglaciecola arctica BSs20135. Proteins placed by automatic annotation (unreviewed entries).

Sub-pathway: GMP from XMP (L-Gln route)
Step 1 of 1: GMP synthase (glutamine-hydrolyzing) (EC 6.3.5.2). Genes: guaA (GARC_3946, K6YW04)
  XMP + L-glutamine + ATP + H2O = GMP + L-glutamate + AMP + diphosphate + 2 H(+) [RHEA:11680]

Pathway: GMP biosynthesis (purine metabolism) in Paraglaciecola arctica BSs20135.
